# Homologous recombination - Corynebacterium pyruviciproducens
KEGG pathway cpyr03440
Organism: Corynebacterium pyruviciproducens (Prokaryotes > Bacteria > Actinomycetota > Corynebacterium)
The steps and any description are KEGG's general ones. This genome's genes are matched to them by orthology.
Class: Genetic Information Processing > Replication and repair

## Genes
CYJ47_02850: single-stranded DNA-binding protein [K03111]
CYJ47_13170: single-stranded DNA-binding protein [K03111]
recF (CYJ47_12825): DNA replication/repair protein RecF [K03629]
recO (CYJ47_03530): DNA repair protein RecO [K03584]
recR (CYJ47_11405): recombination mediator RecR [K06187]
recA (CYJ47_04970): recombinase RecA [K03553]
polA (CYJ47_06970): DNA polymerase I [K02335; EC 2.7.7.7]
ruvA (CYJ47_05405): Holliday junction branch migration protein RuvA [K03550]
ruvB (CYJ47_05410): Holliday junction branch migration DNA helicase RuvB [K03551; EC 5.6.2.4]
ruvC (CYJ47_05400): crossover junction endodeoxyribonuclease RuvC [K01159; EC 3.1.21.10]
CYJ47_00600: ATP-binding protein [K03655; EC 5.6.2.4]
CYJ47_07035: ATP-dependent DNA helicase RecG [K03655; EC 5.6.2.4]
dnaE (CYJ47_04280): DNA polymerase III subunit alpha [K02337; EC 2.7.7.7]
dnaN (CYJ47_12830): DNA polymerase III subunit beta [K02338; EC 2.7.7.7]
CYJ47_11415: DNA polymerase III subunit gamma and tau [K02343; EC 2.7.7.7]
holA (CYJ47_03275): DNA polymerase III subunit delta [K02340; EC 2.7.7.7]
CYJ47_10885: DNA polymerase III subunit delta' [K02341; EC 2.7.7.7]
CYJ47_04370: exonuclease domain-containing protein [K02342; EC 2.7.7.7]
CYJ47_07430: 3'-5' exonuclease [K02342; EC 2.7.7.7]
CYJ47_11385: DNA polymerase III subunit epsilon [K02342; EC 2.7.7.7]
CYJ47_05635: primosomal protein N' [K04066; EC 5.6.2.4]
